# Protein translocation > chloroplast > thylakoid membrane SRP insertion system

Organism: Lonicera japonica
Source: MapMan bin assignment (PLAZA 5.0)

Protein translocation > chloroplast > thylakoid membrane SRP insertion system > TIC-to-SRP handover factor (LTD) (1):
Lj8A167T50

Protein translocation > chloroplast > thylakoid membrane SRP insertion system > SRP43-SRP54 transit complex (3):
Lj3A996T80, Lj2A139G33, Lj5A174T74

Protein translocation > chloroplast > thylakoid membrane SRP insertion system > SRP receptor protein (cpFtsY) (1):
Lj7A517T50

Protein translocation > chloroplast > thylakoid membrane SRP insertion system > membrane insertase (ALB3/ALB4) (2):
- Lj1A156T63
- Lj6A817T58

Identifier: 23.1.7
Parent bin: Protein translocation > chloroplast
Child terms with annotated genes: Protein translocation > chloroplast > thylakoid membrane SRP insertion system > TIC-to-SRP handover factor (LTD) (1); Protein translocation > chloroplast > thylakoid membrane SRP insertion system > SRP43-SRP54 transit complex (3); Protein translocation > chloroplast > thylakoid membrane SRP insertion system > SRP receptor protein (cpFtsY) (1); Protein translocation > chloroplast > thylakoid membrane SRP insertion system > membrane insertase (ALB3/ALB4) (2)
